One subsystem of EMBL GEMs Pseudoruegeria sabulilitoris GJMS 35, a genome-scale metabolic model of Pseudoruegeria sabulilitoris GJMS 35: 6 reactions and 13 genes.
The model file names no subsystems; reactions are grouped by the subsystem or pathway that their identifiers have in BiGG, VMH, KEGG or MetaCyc, so a group may be only a fragment of its pathway.

reaction | equation | compartment | EC | gene rule | PMID
NADH dehydrogenase | 3 H+ [cytosol] + Nicotinamide adenine dinucleotide - reduced [cytosol] + Ubiquinone [cytosol] => Nicotinamide adenine dinucleotide [cytosol] + 2 H+ [extracellular space] + Ubiquinol [cytosol] | several | - | WP_068307501.1 or WP_068307502.1 or WP_068307503.1 or WP_068307504.1 or WP_068307640.1 or WP_068308125.1 or WP_082738959.1 | -
Succinate dehydrogenase cytochrome b | Flavin adenine dinucleotide reduced + Ubiquinone => Flavin adenine dinucleotide oxidized + Ubiquinol | cytosol | - | WP_068317405.1 | -
Cytochrome-c oxidase (2 protons translocated) periplasm | 4 H+ [cytosol] + 0.5 O2 [cytosol] + 2 Ferrocytochrome C [cytosol] => H2O [cytosol] + 2 H+ [periplasm] + 2 Ferricytochrome c [cytosol] | several | 1.9.3.1 | - | -
Cytochrome b Cytochrome c electron transfer | Ferrocytochrome c C42H53FeN8O6S2 + Ferricytochrome c <=> Ferricytochrome b + Ferrocytochrome C | cytosol | - | WP_068314684.1 | -
Cytochrome b Menaquinone oxidoreductase | Menaquinol 8 [cytosol] + 2 Ferricytochrome b [cytosol] => Menaquinone 8 [cytosol] + 2 H+ [periplasm] + 2 Ferrocytochrome c C42H53FeN8O6S2 [cytosol] | several | - | WP_068309338.1 | -
Hydrogenase (menaquinone8: 2 protons) | 2 H+ [cytosol] + H2 [cytosol] + Menaquinone 8 [cytosol] => Menaquinol 8 [cytosol] + 2 H+ [extracellular space] | several | - | WP_068308405.1 and WP_068315292.1 and WP_068315441.1 | -

Genes: WP_068314684.1, WP_068309338.1, WP_068308405.1, WP_068315292.1, WP_068315441.1, WP_068307501.1, WP_068307502.1, WP_068307503.1, WP_068307504.1, WP_068307640.1, WP_068308125.1, WP_082738959.1, WP_068317405.1

Subsystem: Energy Metabolism